MapMan bin: Secondary metabolism > phenolics > flavonoid biosynthesis > flavonol glycosides > flavonol 3-O-glycosyltransferase
Species: Chenopodium quinoa
Database: MapMan bin assignment (PLAZA 5.0)
Identifier: 9.2.2.7.1
Parent bin: Secondary metabolism > phenolics > flavonoid biosynthesis > flavonol glycosides

Genes assigned to this bin (11):
AUR62010257 AUR62010258 AUR62010259 AUR62010260 AUR62021370 LOC110682486 LOC110682496 LOC110686021 LOC110695530 LOC110720850 LOC110720877
